Lycopene catabolism

Organism: Triticum dicoccoides
Source: Plant Reactome R-TDI-9609352; GO: lycopene catabolic process (GO:1901176)

Inferred computationally, by protein orthology, from the curated rice pathway; names of forms and residue numbers follow that pathway's proteins.

Parent pathway: Secondary metabolism

Steps (the source gives no order):

Step 1. 4,8,13-trimethylhexadeca-heptaenedial biosynthesis from lycopene
Inputs: trans-lycopene + O2
Outputs: pseudoionone + 4,8,13-trimethylhexadeca-heptaenedial
Location: plastid stroma
Where:
  trans-lycopene = lycopene

Step 2. 4,9,13-trimethyltetradeca-2,4,6,8,10,12-hexaene-1,14-dial biosynthesis from lycopene
Inputs: trans-lycopene + O2
Outputs: pseudoionone + 4,9,13-trimethyltetradeca-2,4,6,8,10,12-hexaene-1,14-dial
Location: plastid stroma

Step 3. 4,9-dimethyldodeca-2,4,6,8,10-pentaene-1,12-dial biosynthesis from lycopene
Inputs: trans-lycopene + O2
Outputs: pseudoionone + 4,9-dimethyldodeca-2,4,6,8,10-pentaene-1,12-dial
Location: plastid stroma
Catalysed by: Homologues of CCD1 [cytosol], carotenoid dioxygenase activity
Where:
  4,9-dimethyldodeca-2,4,6,8,10-pentaene-1,12-dial = 4,9-dimethyldodeca-2,4,6,8,10-pentaenedial
  Homologues of CCD1 = any of LOC119298720, TRIDC5AG000280, LOC119304966, LOC119306941

Members (4): LOC119298720, LOC119304966, LOC119306941, TRIDC5AG000280